UDP-α-D-galactose biosynthesis

Organism: Prunus persica
Source: PpersicaCyc enzyme list, placed on PMN pathways by enzyme name (computationally predicted pathway/genome database)

Reactions in order:
1. UDP-α-D-glucose <=> UDP-α-D-galactose (EC 5.1.3.2; UDPGLUCEPIM-RXN)
   enzyme: UDP-glucose 4-epimerase, encoded by Prupe.5G093300, Prupe.5G121200, Prupe.1G114000

Genes (3): Prupe.5G093300, Prupe.5G121200, Prupe.1G114000

Identifier: PWY-7344
Synonyms: UDP-D-galactose biosynthesis
Pathway class: UDP-sugar Biosynthesis
Linked pathways: UDP-α-D-glucose -> UDP-α-D-glucose biosynthesis I
Evidence in the reference record: experimental

Summary (from the reference record of this pathway):
UDP-α-D-galactose is the activated form of D-galactopyranose. While it is often produced as an intermediate of galactose catabolism (see D-galactose degradation I (Leloir pathway)), this nucleotide sugar is also involved in the production of many types of polysaccharides, glycans, and glycoconjugates in both prokaryotes and eukaryotes. In prokaryotes, UDP-α-D-galactose is a common precursor for O-antigens and S-layer polysaccharides (see superpathway of UDP-glucose-derived O-antigen building blocks biosynthesis), protein glycosylation (see for example protein O-glycosylation (bacterial)) and cell wall polymers (see mycolyl-arabinogalactan-peptidoglycan complex biosynthesis). A few examples for eukaryotic polysaccharides whose biosynthesis requires UDP-α-D-galactose include xyloglucans (xyloglucan biosynthesis), glycolipids (galactolipid biosynthesis I), glycosaminoglycans (glycosaminoglycan-protein linkage region biosynthesis), glycoalkaloids (α-solanine/α-chaconine biosynthesis), fagopyritols (A series fagopyritols biosynthesis) and saponins (soybean saponin I biosynthesis).
